(R)-pantothenate biosynthesis in Brucella neotomae 5K33

Class: Cofactor biosynthesis. Proteins placed by automatic annotation (unreviewed entries).

Sub-pathway: (R)-pantoate from 3-methyl-2-oxobutanoate
Step 1 of 2: 3-methyl-2-oxobutanoate hydroxymethyltransferase (EC 2.1.2.11). Genes: panB (BANG_00656, A0A7U8K8E0)
  (6R)-5,10-methylene-5,6,7,8-tetrahydrofolate + 3-methyl-2-oxobutanoate + H2O = 2-dehydropantoate + (6S)-5,6,7,8-tetrahydrofolate [RHEA:11824]

Sub-pathway: (R)-pantothenate from (R)-pantoate and beta-alanine
Step 1 of 1: pantoate--beta-alanine ligase (AMP-forming) (EC 6.3.2.1). Genes: panC (BANG_00655, A0A7U8KA70)
  (R)-pantoate + beta-alanine + ATP = (R)-pantothenate + AMP + diphosphate + H(+) [RHEA:10912]
